Pathway: Pantothenate and CoA biosynthesis - Homoserinimonas hongtaonis
KEGG pathway salc00770
Organism: Homoserinimonas hongtaonis (Prokaryotes > Bacteria > Actinomycetota > Homoserinimonas)
Projected from a reference pathway through KEGG orthologs, so not all of it need apply to this organism.
Class: Metabolism > Metabolism of cofactors and vitamins

Pantothenate biosynthesis, valine/L-aspartate => pantothenate (module M00119, complete in this genome):
Step 1: L-Valine <=> 3-Methyl-2-oxobutanoic acid. L-Valine + 2-Oxoglutarate <=> 3-Methyl-2-oxobutanoic acid + L-Glutamate (R01214, EC 2.6.1.42). Catalysed by branched-chain amino acid aminotransferase: C2138_09215.
Step 2: 3-Methyl-2-oxobutanoic acid => 2-Dehydropantoate. 5,10-Methylenetetrahydrofolate + 3-Methyl-2-oxobutanoic acid + H2O <=> Tetrahydrofolate + 2-Dehydropantoate (R01226, EC 2.1.2.11). Catalysed by 3-methyl-2-oxobutanoate hydroxymethyltransferase: panB (C2138_07155).
Step 3: 2-Dehydropantoate <=> (R)-Pantoate. (R)-Pantoate + NADP+ <=> 2-Dehydropantoate + NADPH + H+ (R02472, EC 1.1.1.169). Catalysed by 2-dehydropantoate 2-reductase: C2138_04255.
Step 4: New starting compound: L-Aspartate => beta-Alanine. L-Aspartate <=> beta-Alanine + CO2 (R00489, EC 4.1.1.11). Catalysed by aspartate 1-decarboxylase: C2138_00260.
Step 5: (R)-Pantoate + beta-Alanine => Pantothenate. ATP + (R)-Pantoate + beta-Alanine <=> AMP + Diphosphate + Pantothenate (R02473, EC 6.3.2.1). Catalysed by pantoate--beta-alanine ligase: C2138_11445.

Coenzyme A biosynthesis, pantothenate => CoA (module M00120, complete in this genome):
Step 1: Pantothenate => D-4'-Phosphopantothenate. ATP + Pantothenate <=> ADP + D-4'-Phosphopantothenate (R03018, EC 2.7.1.33). Catalysed by type I pantothenate kinase: C2138_10840.
Step 2: D-4'-Phosphopantothenate => (R)-4'-Phosphopantothenoyl-L-cysteine. CTP + D-4'-Phosphopantothenate + L-Cysteine <=> CMP + Diphosphate + (R)-4'-Phosphopantothenoyl-L-cysteine (R04231, EC 6.3.2.5). Catalysed by phosphopantothenoylcysteine decarboxylase / phosphopantothenate---cysteine ligase: coaBC (C2138_06720).
Step 3: (R)-4'-Phosphopantothenoyl-L-cysteine => Pantetheine 4'-phosphate. (R)-4'-Phosphopantothenoyl-L-cysteine <=> Pantetheine 4'-phosphate + CO2 (R03269, EC 4.1.1.36). Catalysed by phosphopantothenoylcysteine decarboxylase / phosphopantothenate---cysteine ligase: coaBC.
Step 4: Pantetheine 4'-phosphate <=> Dephospho-CoA. ATP + Pantetheine 4'-phosphate <=> Diphosphate + Dephospho-CoA (R03035, EC 2.7.7.3). Catalysed by pantetheine-phosphate adenylyltransferase: C2138_08905.
Step 5: Dephospho-CoA => CoA. ATP + Dephospho-CoA <=> ADP + CoA (R00130, EC 2.7.1.24). Catalysed by dephospho-CoA kinase: C2138_06560.

Further reactions:
* 3-Aminopropanal => beta-Alanine. 3-Aminopropanal + NAD+ + H2O <=> beta-Alanine + NADH + H+ (R00904, EC 1.2.1.3). Catalysed by aldehyde dehydrogenase (NAD+): C2138_04300.
* Pyruvate => (S)-2-Acetolactate. (S)-2-Acetolactate + CO2 <=> 2 Pyruvate (R00226, EC 2.2.1.6). Catalysed by acetolactate synthase I/II/III large subunit: C2138_09300; acetolactate synthase I/III small subunit: C2138_09295.
* (S)-2-Acetolactate => (R)-2,3-Dihydroxy-3-methylbutanoate. (R)-2,3-Dihydroxy-3-methylbutanoate + NADP+ <=> (S)-2-Acetolactate + NADPH + H+ (R04439, EC 1.1.1.86). Catalysed by ketol-acid reductoisomerase: C2138_09290.
* (R)-2,3-Dihydroxy-3-methylbutanoate => 3-Methyl-2-oxobutanoic acid. (R)-2,3-Dihydroxy-3-methylbutanoate <=> 3-Methyl-2-oxobutanoic acid + H2O (R04441, EC 4.2.1.9). Catalysed by dihydroxy-acid dehydratase: ilvD (C2138_09305).
* 5,6-Dihydrouracil => 3-Ureidopropionate. 5,6-Dihydrouracil + H2O <=> 3-Ureidopropionate (R02269, EC 3.5.2.2). Catalysed by dihydropyrimidinase: hydA (C2138_12500).
* 3-Ureidopropionate => beta-Alanine. 3-Ureidopropionate + H2O <=> beta-Alanine + CO2 + Ammonia (R00905, EC 3.5.1.6). Catalysed by beta-ureidopropionase: C2138_12505.
* Pantetheine => Pantetheine 4'-phosphate. ATP + Pantetheine <=> ADP + Pantetheine 4'-phosphate (R02971, EC 2.7.1.33). Catalysed by type I pantothenate kinase: C2138_10840.
* N-((R)-Pantothenoyl)-L-cysteine => (R)-4'-Phosphopantothenoyl-L-cysteine. ATP + N-((R)-Pantothenoyl)-L-cysteine <=> ADP + (R)-4'-Phosphopantothenoyl-L-cysteine (R04391, EC 2.7.1.33). Catalysed by type I pantothenate kinase: C2138_10840.

Modules complete in this genome:
* Valine/isoleucine biosynthesis, pyruvate => valine / 2-oxobutanoate => isoleucine (M00019)
* Pantothenate biosynthesis, valine/L-aspartate => pantothenate (M00119)
* Coenzyme A biosynthesis, pantothenate => CoA (M00120)
